Pathway: Necroptosis - Mustela putorius furo (domestic ferret)
KEGG pathway mpuf04217
Organism: Mustela putorius furo (domestic ferret) (Eukaryotes > Animals > Mammals > Carnivora)
Genes are placed on KEGG's reference pathway by orthology. The organism may not use every step.
Class: Cellular Processes > Cell growth and death

Necroptosis is a programmed form of necrosis. It can be initiated by different stimuli, such as tumor necrosis factor (TNF), TNF-related apoptosis-inducing ligand (TRAIL), Fas ligand (FasL), interferon (IFN), LPS, viral DNA or RNA, DNA-damage agent and requires the kinase activity of receptor-interacting protein 1 (RIPK1) and RIPK3. Its execution involves ROS generation, calcium overload, the opening of the mitochondrial permeability transition pore, mitochondrial fission, inflammatory response and chromatinolysis. Necroptosis participates in many pathogenesis of diseases, including neurological diseases, retinal disorders, acute kidney injury, inflammatory diseases and microbial infections.

Interactions and regulation (reference wiring, genes placed by orthology):
TNF activates TNFRSF1A.
TNFRSF1A activates TRADD.
TRADD binds TRAF2/TRAF5 and RIPK1.
TRAF2/TRAF5 binds the complex of BIRC2/BIRC3/XIAP + RBCK1/RNF31/SHARPIN.
The complex of BIRC2/BIRC3/XIAP + RBCK1/RNF31/SHARPIN inhibits RIPK1 by ubiquitination.
RBCK1/RNF31/SHARPIN binds BIRC2/BIRC3/XIAP and SPATA2/SPATA2L.
SPATA2/SPATA2L activates CYLD.
CYLD activates RIPK1.
RIPK1 activates RIPK3 by phosphorylation.
RIPK3 activates CYBB.
RIPK3 activates CAMK2D group (CAMK2D, CAMK2G, CAMK2A, CAMK2B), GLUD1, GLUL and PYGB/PYGM/PYGL by phosphorylation.
RIPK3 indirectly activates Calcium cation.
RIPK3 indirectly activates SMPD1 and MAPK8/MAPK9/MAPK10.
CYBB activates CAMK2D group.
CAMK2D group indirectly activates the complex of SLC25A6 group (SLC25A6, SLC25A5, SLC25A31, SLC25A4) + VDAC1/VDAC2/VDAC3 + PPID.
MAPK8/MAPK9/MAPK10 indirectly inhibits FTH1/FTL.
Calcium cation activates PLA2G4E group (PLA2G4E, PLA2G4D, PLA2G4F, PLA2G4A, 101694107 [PLA2G4]) and CAPN1/CAPN2.
FADD binds CASP8.
CASP8 inhibits CYLD, RIPK1 and RIPK3.
CFLAR inhibits CASP8.
The complex of VDAC1/VDAC2/VDAC3 + PPID binds SLC25A6 group.
FASLG activates FAS.
IFNB1 group (IFNB1, IFNG, 101674940 [IFNA], 101675243 [IFNA], 101675758 [IFNA], 101676633 [IFNA], 101677422 [IFNA], 101678184 [IFNA], 101678496 [IFNA], 101678795 [IFNA], 101683200 [IFNA], 101684074 [IFNA], 101684365 [IFNA], 101684645 [IFNA], 101685546 [IFNA], 101686116 [IFNA]) activates IFNAR1 group (IFNAR1, IFNAR2, IFNGR1, IFNGR2).
IFNAR1 group activates JAK1 group (JAK1, JAK2, JAK3, TYK2).
JAK1 group activates STAT1 group (STAT1, STAT2, STAT3, STAT4, STAT5A, STAT5B, STAT6).
STAT1 group induces expression of EIF2AK2 and RIPK1.
RIPK1 indirectly inhibits SLC25A6 group.
EIF2AK2 activates RIPK1.
TLR4 activates TICAM2.
TICAM2 activates TICAM1.
TICAM1 activates RIPK3.
IRF9 binds STAT1 group.
USP21 activates RIPK1.
SQSTM1 activates RIPK1.
HSP90AA1/HSP90AB1/101690116 [HSP90A] activates RIPK1 and RIPK3.
ZBP1 activates RIPK3.
TNFAIP3 inhibits RIPK3.
PARP1 activates Calcium cation.
CAPN1/CAPN2 activates BID/101681070 [BID].
BID/101681070 [BID] activates BAX.
BAX activates AIFM1.
TLR3 activates TICAM1.
BCL2 inhibits BAX.
NLRP3 binds 101672794 [PYCARD].
PGAM5 activates DNM1L by dephosphorylation.
101670332 [H2A] group (101670332 [H2A], 101671531 [H2A], 101676017 [H2A], 101679168 [H2A], 101679867 [H2A], 101680899 [H2A], 101681523 [H2A], 101681550 [H2A], 101684039 [H2A], 101686367 [H2A], 101687998 [H2A], 101688538 [H2A], 101692673 [H2A], 101693075 [H2A], 101693436 [H2A], 106004561 [H2A], 106005408 [H2A]) binds the complex of AIFM1 + PPIA.

Genes:
CHMP7 (101670054): charged multivesicular body protein 7 [K15053]
101670332: histone H2A type 2-B [K11251]
CAMK2D (101670702): calcium/calmodulin-dependent protein kinase type II subunit delta isoform X1 [K04515; EC 2.7.11.17]
PLA2G4E (101671103): cytosolic phospholipase A2 epsilon isoform X1 [K16342; EC 3.1.1.4]
USP21 (101671112): ubiquitin carboxyl-terminal hydrolase 21 [K21634; EC 3.4.19.12]
XIAP (101671154): E3 ubiquitin-protein ligase XIAP isoform X1 [K04725; EC 2.3.2.27]
101671531: histone H2A-Bbd type 2/3-like [K11251]
CHMP2B (101671627): charged multivesicular body protein 2b [K12192]
TRAF5 (101671644): TNF receptor-associated factor 5 isoform X1 [K09849]
TICAM2 (101671654): TIR domain-containing adapter molecule 2 [K05409]
FADD (101671860): FAS-associated death domain protein [K02373]
JAK2 (101671881): tyrosine-protein kinase JAK2 [K04447; EC 2.7.10.2]
MAPK8 (101672072): mitogen-activated protein kinase 8 isoform X1 [K04440; EC 2.7.11.24]
PGAM5 (101672725): serine/threonine-protein phosphatase PGAM5, mitochondrial [K15637; EC 3.1.3.16]
101672794: apoptosis-associated speck-like protein containing a CARD [K12799]
PLA2G4D (101672795): cytosolic phospholipase A2 delta isoform X1 [K16342; EC 3.1.1.4]
PYGB (101672816): glycogen phosphorylase, brain form [K00688; EC 2.4.1.1]
IFNAR2 (101672908): interferon alpha/beta receptor 2 isoform X1 [K05131]
PLA2G4F (101673065): cytosolic phospholipase A2 zeta [K16342; EC 3.1.1.4]
SHARPIN (101673087): sharpin [K20894]
IFNAR1 (101673686): interferon alpha/beta receptor 1 [K05130]
IFNGR2 (101673958): interferon gamma receptor 2 isoform X1 [K05133]
VDAC2 (101674296): voltage-dependent anion-selective channel protein 2 isoform X1 [K15040]
VPS4B (101674867): vacuolar protein sorting-associated protein 4B [K12196]
101674940: interferon alpha [K05414]
RIPK3 (101675101): receptor-interacting serine/threonine-protein kinase 3 isoform X1 [K08847; EC 2.7.11.1]
101675243: interferon alpha [K05414]
CAPN2 (101675244): calpain-2 catalytic subunit [K03853; EC 3.4.22.53]
TNFSF10 (101675328): tumor necrosis factor ligand superfamily member 10 [K04721]
CFLAR (101675551): CASP8 and FADD-like apoptosis regulator [K04724]
101675758: interferon alpha [K05414]
101676017: histone H2A type 1-D [K11251]
MAPK9 (101676423): mitogen-activated protein kinase 9 isoform X1 [K04440; EC 2.7.11.24]
TNFRSF1A (101676562): tumor necrosis factor receptor superfamily member 1A [K03158]
101676633: interferon alpha [K05414]
HSP90AA1 (101676800): heat shock protein HSP 90-alpha [K04079]
DNM1L (101676972): dynamin-1-like protein isoform X6 [K17065; EC 3.6.5.5]
STAT6 (101676980): signal transducer and activator of transcription 6 [K11225]
101677422: interferon alpha [K05414]
CYBB (101677761): NADPH oxidase 2 [K21421; EC 1.-.-.-]
FAS (101677976): tumor necrosis factor receptor superfamily member 6 isoform X1 [K04390]
CASP8 (101678102): caspase-8 [K04398; EC 3.4.22.61]
101678184: interferon alpha [K05414]
GLUL (101678318): glutamine synthetase isoform X1 [K01915; EC 6.3.1.2]
101678496: interferon alpha [K05414]
101678795: interferon alpha [K05414]
PYGM (101678936): glycogen phosphorylase, muscle form [K00688; EC 2.4.1.1]
IFNB1 (101679100): interferon beta [K05415]
101679168: histone H2A type 2-C isoform X2 [K11251]
SMPD1 (101679279): sphingomyelin phosphodiesterase isoform X1 [K12350; EC 3.1.4.12]
VDAC1 (101679422): voltage-dependent anion-selective channel protein 1 [K05862]
PPIA (101679695): peptidyl-prolyl cis-trans isomerase A [K03767; EC 5.2.1.8]
TYK2 (101679837): non-receptor tyrosine-protein kinase TYK2 isoform X2 [K11219; EC 2.7.10.2]
101679867: histone H2A type 1-A [K11251]
IL33 (101680084): interleukin-33 isoform X1 [K12967]
SQSTM1 (101680892): sequestosome-1 [K14381]
101680899: histone H2A type 2-A [K11251]
SPATA2 (101681022): spermatogenesis-associated protein 2 [K17595]
101681070: BH3 interacting domain death agonist [K04726]
CAMK2G (101681123): calcium/calmodulin-dependent protein kinase type II subunit gamma isoform X1 [K04515; EC 2.7.11.17]
BCL2 (101681308): apoptosis regulator Bcl-2 [K02161]
MAPK10 (101681349): mitogen-activated protein kinase 10 isoform X1 [K04440; EC 2.7.11.24]
CHMP1A (101681515): charged multivesicular body protein 1a [K12197]
101681523: histone H2A.J [K11251]
TLR3 (101681533): toll-like receptor 3 isoform X1 [K05401]
101681550: uncharacterized protein LOC101681550 [K11251]
CHMP4B (101682173): charged multivesicular body protein 4b [K12194]
101682545: vacuolar protein-sorting-associated protein 4 [K12196]
PYGL (101682624): glycogen phosphorylase, liver form [K00688; EC 2.4.1.1]
CAMK2A (101682911): calcium/calmodulin-dependent protein kinase type II subunit alpha isoform X1 [K04515; EC 2.7.11.17]
NLRP3 (101683072): NACHT, LRR and PYD domains-containing protein 3 isoform X2 [K12800]
JAK1 (101683109): tyrosine-protein kinase JAK1 [K11217; EC 2.7.10.2]
101683200: interferon alpha [K05414]
SLC25A6 (101683729): ADP/ATP translocase 3 [K05863]
CHMP4C (101683845): charged multivesicular body protein 4c [K24782]
PPID (101683942): peptidyl-prolyl cis-trans isomerase D isoform X1 [K05864; EC 5.2.1.8]
RBCK1 (101684000): ranBP-type and C3HC4-type zinc finger-containing protein 1 isoform X1 [K10630; EC 2.3.2.31]
101684039: histone H2A-Bbd type 1-like [K11251]
101684074: interferon alpha [K05414]
101684365: interferon alpha [K05414]
101684645: interferon alpha [K05414]
CHMP6 (101684672): charged multivesicular body protein 6 isoform X1 [K12195]
CAMK2B (101684734): calcium/calmodulin-dependent protein kinase type II subunit beta isoform X2 [K04515; EC 2.7.11.17]
HSP90AB1 (101685026): heat shock protein HSP 90-beta [K04079]
FTH1 (101685159): LOW QUALITY PROTEIN: ferritin heavy chain [K00522; EC 1.16.3.1]
RIPK1 (101685502): receptor-interacting serine/threonine-protein kinase 1 [K02861; EC 2.7.11.1]
101685546: interferon alpha [K05414]
VPS4A (101685573): vacuolar protein sorting-associated protein 4A isoform X1 [K12196]
SPATA2L (101685691): spermatogenesis-associated protein 2-like protein [K17595]
CHMP2A (101685901): charged multivesicular body protein 2a isoform X2 [K12191]
101685913: arachidonate 15-lipoxygenase isoform X1 [K00460; EC 1.13.11.33]
101686116: interferon alpha [K05414]
CHMP5 (101686135): charged multivesicular body protein 5 [K12198]
FTL (101686239): LOW QUALITY PROTEIN: ferritin light chain [K13625]
101686367: histone H2A-Bbd type 1-like [K11251]
STAT1 (101686596): signal transducer and activator of transcription 1-alpha/beta [K11220]
BID (101686636): BH3-interacting domain death agonist [K04726]
CHMP1B (101686792): charged multivesicular body protein 1b [K12197]
BAX (101686802): apoptosis regulator BAX isoform X1 [K02159]
EIF2AK2 (101687078): interferon-induced, double-stranded RNA-activated protein kinase [K16195; EC 2.7.11.1]
TNF (101687148): tumor necrosis factor isoform X1 [K03156]
JAK3 (101687161): tyrosine-protein kinase JAK3 isoform X1 [K11218; EC 2.7.10.2]
101687406: high mobility group protein B1 [K10802]
STAT4 (101687459): signal transducer and activator of transcription 4 isoform X2 [K11222]
FASLG (101687517): tumor necrosis factor ligand superfamily member 6 [K04389]
VDAC3 (101687790): voltage-dependent anion-selective channel protein 3 isoform X1 [K15041]
ZBP1 (101687826): Z-DNA-binding protein 1 isoform X3 [K12965]
101687998: histone H2A type 3 [K11251]
IL1B (101688006): interleukin-1 beta [K04519]
GLUD1 (101688134): glutamate dehydrogenase 1, mitochondrial [K00261; EC 1.4.1.3]
PLA2G4A (101688390): cytosolic phospholipase A2 isoform X1 [K16342; EC 3.1.1.4]
101688538: histone H2A-Bbd type 1-like [K11251]
PARP1 (101688592): poly [ADP-ribose] polymerase 1 isoform X1 [K24070; EC 2.4.2.30]
CYLD (101688614): ubiquitin carboxyl-terminal hydrolase CYLD isoform X2 [K08601; EC 3.4.19.12]
RNF31 (101688660): E3 ubiquitin-protein ligase RNF31 isoform X1 [K11974; EC 2.3.2.31]
SLC25A5 (101688977): ADP/ATP translocase 2 [K05863]
SLC25A31 (101689099): ADP/ATP translocase 4 [K05863]
CAPN1 (101689283): calpain-1 catalytic subunit [K01367; EC 3.4.22.52]
IRF9 (101689711): interferon regulatory factor 9 isoform X1 [K04693]
101690116: molecular chaperone HtpG [K04079]
TLR4 (101690347): toll-like receptor 4 isoform X1 [K10160]
TRADD (101690408): tumor necrosis factor receptor type 1-associated DEATH domain protein [K03171]
IFNGR1 (101690491): interferon gamma receptor 1 [K05132]
STAT3 (101690716): signal transducer and activator of transcription 3 isoform X1 [K04692]
STAT2 (101690720): signal transducer and activator of transcription 2 isoform X1 [K11221]
TRAF2 (101691230): TNF receptor-associated factor 2 isoform X2 [K03173; EC 2.3.2.27]
TNFAIP3 (101691448): tumor necrosis factor alpha-induced protein 3 isoform X2 [K11859; EC 3.4.19.12]
AIFM1 (101691512): apoptosis-inducing factor 1, mitochondrial [K04727; EC 1.-.-.-]
STAT5A (101691575): signal transducer and activator of transcription 5A isoform X1 [K11223]
BIRC2 (101691821): baculoviral IAP repeat-containing protein 2 [K16060]
IL1A (101691850): interleukin-1 alpha [K04383]
TRPM7 (101692155): transient receptor potential cation channel subfamily M member 7 [K04982; EC 2.7.11.1]
BIRC3 (101692293): baculoviral IAP repeat-containing protein 3 [K16060]
TICAM1 (101692322): TIR domain-containing adapter molecule 1 [K05842]
STAT5B (101692423): signal transducer and activator of transcription 5B isoform X2 [K11224]
101692673: core histone macro-H2A.1 [K11251]
101693075: core histone macro-H2A.2 [K11251]
101693436: histone H2AX [K11251]
IFNG (101693741): interferon gamma [K04687]
101694107: cytosolic phospholipase A2 beta isoform X1 [K16342; EC 3.1.1.4]
SLC25A4 (101694615): ADP/ATP translocase 1 [K05863]
106004561: probable histone H2AXa [K11251]
106005408: histone H2A.Z [K11251]

Compounds on the reference map, across all species:
ATP; Hydrogen peroxide; Calcium cation; N-Acylsphingosine; Arachidonate; Magnesium cation; Sphingosine; Sphingomyelin; N-Methyl-N'-nitro-N-nitrosoguanidine; Hydroxyl radical

Related pathways:
Alanine, aspartate and glutamate metabolism; Apoptosis; TNF signaling pathway; Glucagon signaling pathway
